Organism: Bradyrhizobium oligotrophicum S58. Proteins placed by automatic annotation (unreviewed entries).

Sub-pathway: L-histidine from 5-phospho-alpha-D-ribose 1-diphosphate
Step 1 of 9: ATP phosphoribosyltransferase (EC 2.4.2.17). Genes: hisG (S58_62940, M4ZEN0)
  1-(5-phospho-beta-D-ribosyl)-ATP + diphosphate = 5-phospho-alpha-D-ribose 1-diphosphate + ATP [RHEA:18473]
Step 2 of 9: phosphoribosyl-ATP diphosphatase (EC 3.6.1.31). Genes: hisE (S58_02280, M4Z0Q3), hisE (S58_10280, M4Z214)
  1-(5-phospho-beta-D-ribosyl)-ATP + H2O = 1-(5-phospho-beta-D-ribosyl)-5'-AMP + diphosphate + H(+) [RHEA:22828]
Step 3 of 9: phosphoribosyl-AMP cyclohydrolase (EC 3.5.4.19); phosphoribosyl-ATP diphosphatase (EC 3.6.1.31). Genes: hisI (S58_46370, M4Z9Y2)
  1-(5-phospho-beta-D-ribosyl)-5'-AMP + H2O = 1-(5-phospho-beta-D-ribosyl)-5-[(5-phospho-beta-D-ribosylamino)methylideneamino]imidazole-4-carboxamide [RHEA:20049]
  1-(5-phospho-beta-D-ribosyl)-ATP + H2O = 1-(5-phospho-beta-D-ribosyl)-5'-AMP + diphosphate + H(+) [RHEA:22828]
Step 4 of 9: 1-(5-phosphoribosyl)-5-[(5-phosphoribosylamino)methylideneamino]imidazole-4-carboxamide isomerase (EC 5.3.1.16). Genes: hisA (S58_02260, M4ZJ01)
  1-(5-phospho-beta-D-ribosyl)-5-[(5-phospho-beta-D-ribosylamino)methylideneamino]imidazole-4-carboxamide = 5-[(5-phospho-1-deoxy-D-ribulos-1-ylimino)methylamino]-1-(5-phospho-beta-D-ribosyl)imidazole-4-carboxamide [RHEA:15469]
Step 5 of 9: imidazole glycerol-phosphate synthase (EC 4.3.2.10). Genes: hisF (S58_02270, M4Z122)
  5-[(5-phospho-1-deoxy-D-ribulos-1-ylimino)methylamino]-1-(5-phospho-beta-D-ribosyl)imidazole-4-carboxamide + L-glutamine = D-erythro-1-(imidazol-4-yl)glycerol 3-phosphate + 5-amino-1-(5-phospho-beta-D-ribosyl)imidazole-4-carboxamide + L-glutamate + H(+) [RHEA:24793]
Step 5 of 9: imidazole glycerol-phosphate synthase (EC 4.3.2.10); glutaminase (EC 3.5.1.2). Genes: hisH (S58_02250, M4Z079)
  5-[(5-phospho-1-deoxy-D-ribulos-1-ylimino)methylamino]-1-(5-phospho-beta-D-ribosyl)imidazole-4-carboxamide + L-glutamine = D-erythro-1-(imidazol-4-yl)glycerol 3-phosphate + 5-amino-1-(5-phospho-beta-D-ribosyl)imidazole-4-carboxamide + L-glutamate + H(+) [RHEA:24793]
  L-glutamine + H2O = L-glutamate + NH4(+) [RHEA:15889]
Step 6 of 9: imidazoleglycerol-phosphate dehydratase (EC 4.2.1.19). Genes: hisB (S58_02230, M4Z0P8)
  D-erythro-1-(imidazol-4-yl)glycerol 3-phosphate = 3-(imidazol-4-yl)-2-oxopropyl phosphate + H2O [RHEA:11040]
Step 7 of 9: histidinol-phosphate transaminase (EC 2.6.1.9). Genes: hisC (S58_68110, M4ZG43), hisC (S58_11600, M4ZLS3)
  L-histidinol phosphate + 2-oxoglutarate = 3-(imidazol-4-yl)-2-oxopropyl phosphate + L-glutamate [RHEA:23744]
Step 9 of 9: histidinol dehydrogenase (EC 1.1.1.23). Genes: hisD (S58_08170, M4Z1J8)
  L-histidinol + 2 NAD(+) + H2O = L-histidine + 2 NADH + 3 H(+) [RHEA:20641]

Pathway: L-histidine biosynthesis (amino-acid biosynthesis) in Bradyrhizobium oligotrophicum S58.
